Organism: Marilutibacter aestuarii. Proteins placed by automatic annotation (unreviewed entries).

Member: phosphatidylglycerol--prolipoprotein diacylglyceryl transferase (EC 2.5.1.145). Genes: lgt (FKV25_07220, A0A508A8A4)
  L-cysteinyl-[prolipoprotein] + a 1,2-diacyl-sn-glycero-3-phospho-(1'-sn-glycerol) = an S-1,2-diacyl-sn-glyceryl-L-cysteinyl-[prolipoprotein] + sn-glycerol 1-phosphate + H(+) [RHEA:56712]

Pathway: lipoprotein biosynthesis (diacylglyceryl transfer) (protein modification) in Marilutibacter aestuarii.
